Organism: Magnolia biondii
Source: MapMan bin assignment (PLAZA 5.0)

Genes assigned to this bin (1):
- MBI03_g35294_MAGBIO

MapMan bin: Photosynthesis > photophosphorylation > chlororespiration > NADH dehydrogenase-like (NDH) complex > subcomplex A > component NdhO
Identifier: 1.1.8.1.2.8
Parent bin: Photosynthesis > photophosphorylation > chlororespiration > NADH dehydrogenase-like (NDH) complex > subcomplex A
